# Tyrosine metabolism - Amycolatopsis keratiniphila
KEGG pathway aoi00350
Organism: Amycolatopsis keratiniphila (Prokaryotes > Bacteria > Actinomycetota > Amycolatopsis)
Genes are placed on KEGG's reference pathway by orthology. The organism may not use every step.
Class: Metabolism > Amino acid metabolism

## Tyrosine degradation, tyrosine => homogentisate (module M00044, partly present)
1) L-Tyrosine <=> 3-(4-Hydroxyphenyl)pyruvate. L-Tyrosine + 2-Oxoglutarate <=> 3-(4-Hydroxyphenyl)pyruvate + L-Glutamate (R00734, EC 2.6.1.1, 2.6.1.9). Catalysed by aspartate aminotransferase: aspB (AORI_1893), aspB (AORI_0617); histidinol-phosphate aminotransferase: hisC (AORI_5672), hisC (AORI_0295), hisC (AORI_1681).
2) 3-(4-Hydroxyphenyl)pyruvate => Homogentisate. 3-(4-Hydroxyphenyl)pyruvate + Oxygen <=> Homogentisate + CO2 (R02521, EC 1.13.11.27). Catalysed by 4-hydroxyphenylpyruvate dioxygenase: hppD (AORI_6920).
3) Homogentisate => 4-Maleylacetoacetate. Homogentisate + Oxygen <=> 4-Maleylacetoacetate (R02519, EC 1.13.11.5). Catalysed by homogentisate 1,2-dioxygenase: hmgA (AORI_0154).
4) 4-Maleylacetoacetate => 4-Fumarylacetoacetate. Reaction R03181. No gene is listed for this step.
5) 4-Fumarylacetoacetate => Acetoacetate + Fumarate. Acetoacetate + Fumarate <=> 4-Fumarylacetoacetate + H2O (R01364, EC 3.7.1.2). Catalysed by fumarylacetoacetase: AORI_5233.

## Homoprotocatechuate degradation, homoprotocatechuate => 2-oxohept-3-enedioate (module M00533, partly present)
1) 3,4-Dihydroxyphenylacetate <=> 2-Hydroxy-5-carboxymethylmuconate semialdehyde. Reaction R03303. No gene is listed for this step.
2) 2-Hydroxy-5-carboxymethylmuconate semialdehyde <=> 5-Carboxymethyl-2-hydroxymuconate. 2-Hydroxy-5-carboxymethylmuconate semialdehyde + NAD+ + H2O <=> 5-Carboxymethyl-2-hydroxymuconate + NADH + H+ (R04418, EC 1.2.1.60). Catalysed by 5-carboxymethyl-2-hydroxymuconic-semialdehyde dehydrogenase: hpaE (AORI_4295).
3) 5-Carboxymethyl-2-hydroxymuconate => 5-Carboxy-2-oxohept-3-enedioate. Reaction R04379. No gene is listed for this step.
4) 5-Carboxy-2-oxohept-3-enedioate => 2-Hydroxyhepta-2,4-dienedioate. 5-Carboxy-2-oxohept-3-enedioate <=> 2-Hydroxyhepta-2,4-dienedioate + CO2 (R04380, EC 4.1.1.68). Catalysed by 5-oxopent-3-ene-1,2,5-tricarboxylate decarboxylase / 2-hydroxyhepta-2,4-diene-1,7-dioate isomerase: AORI_4293.
5) 2-Hydroxyhepta-2,4-dienedioate <=> 2-Oxohept-3-enedioate. 2-Oxohept-3-enedioate <=> 2-Hydroxyhepta-2,4-dienedioate (R04134, EC 5.3.3.-). Catalysed by 5-oxopent-3-ene-1,2,5-tricarboxylate decarboxylase / 2-hydroxyhepta-2,4-diene-1,7-dioate isomerase: AORI_4293.

## Further reactions
L-Tyrosine <=> Phenol. L-Tyrosine + H2O <=> Phenol + Pyruvate + Ammonia (R00728, EC 4.1.99.2). Catalysed by tyrosine phenol-lyase: AORI_5366.
Tyramine => 4-Hydroxyphenylacetaldehyde. Tyramine + H2O + Oxygen <=> 4-Hydroxyphenylacetaldehyde + Ammonia + Hydrogen peroxide (R02382, EC 1.4.3.21). Catalysed by primary-amine oxidase: tynA (AORI_3584).
2,5-Dihydroxybenzoate => Maleylpyruvate. 2,5-Dihydroxybenzoate + Oxygen <=> Maleylpyruvate (R02656, EC 1.13.11.4). Catalysed by gentisate 1,2-dioxygenase: AORI_6217.
Maleylpyruvate <=> 3-Fumarylpyruvate (R03868, EC 5.2.1.4). Catalysed by maleylpyruvate isomerase: AORI_0765, AORI_6215.
3-Fumarylpyruvate => Pyruvate + Fumarate. 3-Fumarylpyruvate + H2O <=> Fumarate + Pyruvate (R01085, EC 3.7.1.5). Catalysed by acylpyruvate hydrolase: AORI_6216.
4-Hydroxyphenylacetate => 3,4-Dihydroxyphenylacetate. 4-Hydroxyphenylacetate + Oxygen + NADH + H+ <=> 3,4-Dihydroxyphenylacetate + NAD+ + H2O (R02698, EC 1.14.14.9). Catalysed by 4-hydroxyphenylacetate 3-monooxygenase: hpaB (AORI_4289); flavin reductase (NADH): hpaC (AORI_4210).
L-Tyrosine => 3,4-Dihydroxy-L-phenylalanine. L-Tyrosine + Hydrogen peroxide <=> 3,4-Dihydroxy-L-phenylalanine + H2O (R12611, EC 1.11.2.6). Catalysed by L-tyrosine peroxygenase: AORI_5444.
2-Hydroxyhepta-2,4-dienedioate => 2,4-Dihydroxyhept-2-enedioate. 2-Hydroxyhepta-2,4-dienedioate + H2O <=> 2,4-Dihydroxyhept-2-enedioate (R06897, EC 4.2.1.-). Catalysed by 2-oxo-hept-3-ene-1,7-dioate hydratase: hpaH (AORI_4297).
2,4-Dihydroxyhept-2-enedioate => Succinate semialdehyde. Succinate semialdehyde + Pyruvate <=> 2,4-Dihydroxyhept-2-enedioate (R01647, EC 4.1.2.52). Catalysed by 4-hydroxy-2-oxoheptanedioate aldolase: hpaI (AORI_4298), hpaI (AORI_5450).
Succinate semialdehyde => Succinate. Succinate semialdehyde + NAD+ + H2O <=> Succinate + NADH + H+ (R00713, EC 1.2.1.16). Catalysed by succinate-semialdehyde dehydrogenase / glutarate-semialdehyde dehydrogenase: gabD (AORI_6710), gabD (AORI_3361), gabD (AORI_2437).
Succinate semialdehyde => Succinate. Succinate semialdehyde + NADP+ + H2O <=> Succinate + NADPH + H+ (R00714, EC 1.2.1.16, 1.2.1.79). Catalysed by succinate-semialdehyde dehydrogenase / glutarate-semialdehyde dehydrogenase: gabD.
2-Oxohept-3-enedioate => 2,4-Dihydroxyhept-2-enedioate. 2-Oxohept-3-enedioate + H2O <=> 2,4-Dihydroxyhept-2-enedioate (R04132, EC 4.2.1.-). Catalysed by 2-oxo-hept-3-ene-1,7-dioate hydratase: hpaH.
Dopamine => 3,4-Dihydroxyphenylacetaldehyde. Dopamine + H2O + Oxygen <=> 3,4-Dihydroxyphenylacetaldehyde + Ammonia + Hydrogen peroxide (R04300, EC 1.4.3.21). Catalysed by primary-amine oxidase: tynA.
3-Hydroxyphenylacetate => 3,4-Dihydroxyphenylacetate. 3-Hydroxyphenylacetate + Oxygen + NADH + H+ <=> 3,4-Dihydroxyphenylacetate + NAD+ + H2O (R03299, EC 1.14.14.9). Catalysed by 4-hydroxyphenylacetate 3-monooxygenase: hpaB; flavin reductase (NADH): hpaC.
3,4-Dihydroxyphenylethyleneglycol <=> 3,4-Dihydroxymandelaldehyde. 3,4-Dihydroxyphenylethyleneglycol + NAD+ <=> 3,4-Dihydroxymandelaldehyde + NADH + H+ (R04880, EC 1.1.1.1). Catalysed by S-(hydroxymethyl)glutathione dehydrogenase / alcohol dehydrogenase: adh (AORI_4731); alcohol dehydrogenase, propanol-preferring: adhP (AORI_4640).
